Pyruvate fermentation to lactate in Gemella bergeri ATCC 700627

Class: Fermentation. Proteins placed by automatic annotation (unreviewed entries).

Sub-pathway: (S)-lactate from pyruvate
Step 1 of 1: L-lactate dehydrogenase (EC 1.1.1.27). Genes: ldh (HMPREF1983_00846, U2QNS0)
  (S)-lactate + NAD(+) = pyruvate + NADH + H(+) [RHEA:23444]
